A KEGG organism pathway
Organism: Taylorella equigenitalis 14/56 (Prokaryotes > Bacteria > Betaproteobacteria > Taylorella)
Projected from a reference pathway through KEGG orthologs, so not all of it need apply to this organism.

Reaction sequence 1 (genes listed for only part of it)
(1) D-Erythrose 4-phosphate <=> 4-Phospho-D-erythronate. Reaction R01825. No gene is listed for this step.
(2) 4-Phospho-D-erythronate <=> 2-Oxo-3-hydroxy-4-phosphobutanoate. Reaction R04210. No gene is listed for this step.
(3) 2-Oxo-3-hydroxy-4-phosphobutanoate <=> O-Phospho-4-hydroxy-L-threonine. O-Phospho-4-hydroxy-L-threonine + 2-Oxoglutarate <=> 2-Oxo-3-hydroxy-4-phosphobutanoate + L-Glutamate (R05085, EC 2.6.1.52). Catalysed by phosphoserine aminotransferase: serC (KUK_0427).
(4) O-Phospho-4-hydroxy-L-threonine => 2-Amino-3-oxo-4-phosphonooxybutyrate. O-Phospho-4-hydroxy-L-threonine + NAD+ <=> 2-Amino-3-oxo-4-phosphonooxybutyrate + NADH + H+ (R05681, EC 1.1.1.262). Catalysed by 4-hydroxythreonine-4-phosphate dehydrogenase: pdxA2 (KUK_0343).
(5) 2-Amino-3-oxo-4-phosphonooxybutyrate => 3-Amino-2-oxopropyl phosphate. 2-Amino-3-oxo-4-phosphonooxybutyrate <=> 3-Amino-2-oxopropyl phosphate + CO2 (R07406, EC 1.1.1.262). Catalysed by 4-hydroxythreonine-4-phosphate dehydrogenase: pdxA2.
(6) 3-Amino-2-oxopropyl phosphate => Pyridoxine phosphate. 3-Amino-2-oxopropyl phosphate + 1-Deoxy-D-xylulose 5-phosphate <=> Pyridoxine phosphate + Orthophosphate + 2 H2O (R05838, EC 2.6.99.2). Catalysed by pyridoxine 5-phosphate synthase: pdxJ (KUK_0672).
(7) Pyridoxine phosphate => Pyridoxal phosphate. Pyridoxine phosphate + Oxygen <=> Hydrogen peroxide + Pyridoxal phosphate (R00278, EC 1.4.3.5). Catalysed by pyridoxamine 5'-phosphate oxidase: pdxH (KUK_0340).

Further reactions
* O-Phospho-4-hydroxy-L-threonine => 4-Hydroxy-L-threonine. O-Phospho-4-hydroxy-L-threonine + H2O <=> 4-Hydroxy-L-threonine + Orthophosphate (R05086, EC 4.2.3.1). Catalysed by threonine synthase: thrC (KUK_1004).
* Pyridoxine <=> Pyridoxal. Pyridoxine + Oxygen <=> Pyridoxal + Hydrogen peroxide (R01711, EC 1.4.3.5). Catalysed by pyridoxamine 5'-phosphate oxidase: pdxH.
* Pyridoxamine phosphate => Pyridoxal phosphate. Pyridoxamine phosphate + H2O + Oxygen <=> Pyridoxal phosphate + Ammonia + Hydrogen peroxide (R00277, EC 1.4.3.5). Catalysed by pyridoxamine 5'-phosphate oxidase: pdxH.
* Pyridoxamine <=> Pyridoxal. Pyridoxamine + H2O + Oxygen <=> Pyridoxal + Ammonia + Hydrogen peroxide (R01710, EC 1.4.3.5). Catalysed by pyridoxamine 5'-phosphate oxidase: pdxH.

The pathway described above: Vitamin B6 metabolism - Taylorella equigenitalis 14/56
KEGG pathway teg00750
Class: Metabolism > Metabolism of cofactors and vitamins
